MapMan bin: Protein biosynthesis > organelle machinery > plastidial ribosome > large ribosomal subunit proteome > component psRPL12
Species: Aegilops tauschii
Database: MapMan bin assignment (PLAZA 5.0)
Identifier: 17.7.2.1.10
Parent bin: Protein biosynthesis > organelle machinery > plastidial ribosome > large ribosomal subunit proteome

Genes assigned to this bin (2):
- AET1Gv20971500
- AET3Gv20586300
